# Glutathione metabolism - Bremia lactucae (lettuce downy mildew)
KEGG pathway blac00480
Organism: Bremia lactucae (lettuce downy mildew) (Eukaryotes > Protists > Stramenopiles > Oomycetes)
Genes are placed on KEGG's reference pathway by orthology. The organism may not use every step.
Only part of this genome's gene assignments is listed here.
Class: Metabolism > Metabolism of other amino acids

## Reactions
  L-Glutamate => gamma-L-Glutamyl-L-cysteine. ATP + L-Glutamate + L-Cysteine <=> ADP + Orthophosphate + gamma-L-Glutamyl-L-cysteine (R00894, EC 6.3.2.2). Catalysed by glutamate---cysteine ligase catalytic subunit: CCR75_004293 (94348050).
  5-Oxoproline => L-Glutamate. ATP + 5-Oxoproline + 2 H2O <=> ADP + Orthophosphate + L-Glutamate (R00251, EC 3.5.2.9). Catalysed by 5-oxoprolinase (ATP-hydrolysing): CCR75_004595 (94348352).
  NADPH + Glutathione disulfide => NADP+ + Glutathione. 2 Glutathione + NADP+ <=> Glutathione disulfide + NADPH + H+ (R00115, EC 1.8.1.7). Catalysed by glutathione reductase (NADPH): CCR75_002610 (94346378), CCR75_002614 (94346382).
  Glutathione => Glutathione disulfide. Hydrogen peroxide + 2 Glutathione <=> Glutathione disulfide + 2 H2O (R00274, EC 1.11.1.9). Catalysed by glutathione peroxidase: CCR75_003522 (94347287).
  Cys-Gly => Glycine + L-Cysteine. Cys-Gly + H2O <=> L-Cysteine + Glycine (R00899, EC 3.4.11.1, 3.4.11.2). Catalysed by leucyl aminopeptidase: CCR75_008443 (94352166); aminopeptidase N: CCR75_003265 (94347033).
  R-S-Cysteinylglycine => S-Substituted L-cysteine + Glycine. R-S-Cysteinylglycine + H2O <=> S-Substituted L-cysteine + Glycine (R04951, EC 3.4.11.1, 3.4.11.2). Catalysed by leucyl aminopeptidase: CCR75_008443; aminopeptidase N: CCR75_003265.
  Glutathione <=> Cys-Gly + 5-Oxoproline (R11861, EC 4.3.2.7). Catalysed by glutathione-specific gamma-glutamylcyclotransferase: CCR75_001534 (94345307).
  NADP+ => NADPH. Isocitrate + NADP+ <=> 2-Oxoglutarate + CO2 + NADPH + H+ (R00267, EC 1.1.1.42). Catalysed by isocitrate dehydrogenase: CCR75_007256 (94350988), CCR75_007258 (94350990), CCR75_008307 (94352032).
  NADP+ => NADPH. 6-Phospho-D-gluconate + NADP+ <=> D-Ribulose 5-phosphate + CO2 + NADPH + H+ (R01528, EC 1.1.1.44). Catalysed by 6-phosphogluconate dehydrogenase: CCR75_004492 (94348249).
  NADP+ => NADPH. beta-D-Glucose 6-phosphate + NADP+ <=> D-Glucono-1,5-lactone 6-phosphate + NADPH + H+ (R02736, EC 1.1.1.363, 1.1.1.49). Catalysed by glucose-6-phosphate 1-dehydrogenase: CCR75_008647 (94352368), CCR75_008648 (94352369).
  Putrescine => Spermidine. S-Adenosylmethioninamine + Putrescine <=> 5'-Methylthioadenosine + Spermidine (R01920, EC 2.5.1.16). Catalysed by spermidine synthase: CCR75_007869 (94351596).
  Cadaverine => Aminopropylcadaverine. S-Adenosylmethioninamine + Cadaverine <=> 5'-Methylthioadenosine + Aminopropylcadaverine (R08359, EC 2.5.1.16). Catalysed by spermidine synthase: CCR75_007869.
